Organism: Micromonospora viridifaciens. Proteins placed by automatic annotation (unreviewed entries).

Member: anhydro-N-acetylmuramic acid kinase (EC 2.7.1.170). Genes: anmK (GA0074695_5375, A0A1C4ZCH0)
  1,6-anhydro-N-acetyl-beta-muramate + ATP + H2O = N-acetyl-D-muramate 6-phosphate + ADP + H(+) [RHEA:24952]

Pathway: 1,6-anhydro-N-acetylmuramate degradation (amino-sugar metabolism) in Micromonospora viridifaciens.
